Pathway: Starch and sucrose metabolism - Agrobacterium vitis VAT03-9
KEGG pathway avv00500
Organism: Agrobacterium vitis VAT03-9 (Prokaryotes > Bacteria > Alphaproteobacteria > Agrobacterium)
Genes are placed on KEGG's reference pathway by orthology. The organism may not use every step.
Class: Metabolism > Carbohydrate metabolism

[Trehalose biosynthesis, D-glucose-1P => trehalose (module M00565, complete in this genome)]
(1) D-Glucose 1-phosphate => ADP-glucose. ATP + D-Glucose 1-phosphate <=> Diphosphate + ADP-glucose (R00948, EC 2.7.7.27). Catalysed by glucose-1-phosphate adenylyltransferase: glgC (RvVAT039_10580).
(2) ADP-glucose => Amylose. ADP-glucose + Amylose <=> ADP + Amylose (R02421, EC 2.4.1.21). Catalysed by starch synthase: glgA1 (RvVAT039_10590), glgA1 (RvVAT039_34610).
(3) Amylose <=> Starch (R02110, EC 2.4.1.18). Catalysed by 1,4-alpha-glucan branching enzyme: glgB (RvVAT039_10570), glgB1 (RvVAT039_39190).
(4) Starch => Maltodextrin. Starch + n H2O <=> (n+1) Maltodextrin (R11261, EC 3.2.1.68). Catalysed by isoamylase: RvVAT039_20890.
(5) Maltodextrin <=> 1-alpha-D-[(1->4)-alpha-D-Glucosyl](n-1)-alpha-D-glucopyranoside (R01824, EC 5.4.99.15). Catalysed by (1->4)-alpha-D-glucan 1-alpha-D-glucosylmutase: RvVAT039_38350.
(6) 1-alpha-D-[(1->4)-alpha-D-Glucosyl](n-1)-alpha-D-glucopyranoside => alpha,alpha-Trehalose. 1-alpha-D-[(1->4)-alpha-D-Glucosyl](n-1)-alpha-D-glucopyranoside + H2O <=> alpha,alpha-Trehalose + Maltodextrin (R11256, EC 3.2.1.141). Catalysed by maltooligosyltrehalose trehalohydrolase: treZ (RvVAT039_38340).

[Glycogen degradation, glycogen => glucose-6P (module M00855, complete in this genome)]
(1) Starch => D-Glucose 1-phosphate. Starch + Orthophosphate <=> Amylose + D-Glucose 1-phosphate (R02111, EC 2.4.1.1). Catalysed by glycogen phosphorylase: glgP (RvVAT039_10560); 4-alpha-glucanotransferase: RvVAT039_39220; glycogen debranching enzyme: glgX (RvVAT039_10610).
(2) D-Glucose 1-phosphate <=> D-Glucose 6-phosphate (R08639, EC 5.4.2.2). Catalysed by phosphoglucomutase: RvVAT039_10600.

[Further reactions]
* D-Glucose 1-phosphate => UDP-glucose. UTP + D-Glucose 1-phosphate <=> Diphosphate + UDP-glucose (R00289, EC 2.7.7.9). Catalysed by UTP--glucose-1-phosphate uridylyltransferase: galU (RvVAT039_10320).
* D-Glucose 1-phosphate => CDP-glucose. CTP + D-Glucose 1-phosphate <=> Diphosphate + CDP-glucose (R00956, EC 2.7.7.33). Catalysed by glucose-1-phosphate cytidylyltransferase: ddhA (RvVAT039_21380).
* D-Glucose => D-Glucose 6-phosphate. ATP + D-Glucose <=> ADP + D-Glucose 6-phosphate (R00299, EC 2.7.1.2). Catalysed by glucokinase: glk (RvVAT039_18510).
* D-Glucose 6-phosphate <=> D-Fructose 6-phosphate (R00771, EC 5.3.1.9). Catalysed by glucose-6-phosphate isomerase: pgi (RvVAT039_20860).
* UDP-glucose + D-Glucose 6-phosphate => alpha,alpha'-Trehalose 6-phosphate. UDP-glucose + alpha-D-Glucose 6-phosphate <=> UDP + alpha,alpha'-Trehalose 6-phosphate (R02737, EC 2.4.1.15). Catalysed by trehalose 6-phosphate synthase: otsA (RvVAT039_19540).
* alpha,alpha'-Trehalose 6-phosphate => alpha,alpha-Trehalose. alpha,alpha'-Trehalose 6-phosphate + H2O <=> alpha,alpha-Trehalose + Orthophosphate (R02778, EC 3.1.3.12). Catalysed by trehalose 6-phosphate phosphatase: RvVAT039_19550.
* alpha-Maltose 1-phosphate => Amylose. alpha-Maltose 1-phosphate + Amylose(n) <=> Orthophosphate + Amylose(n+2) (R09994, EC 2.4.99.16). Catalysed by starch synthase (maltosyl-transferring): glgE (RvVAT039_39210).
* Cellobiose => D-Glucose. Cellobiose + H2O <=> 2 D-Glucose (R00306, EC 3.2.1.21). Catalysed by beta-glucosidase: RvVAT039_17520, RvVAT039_43580; beta-glucosidase: bgl (RvVAT039_11110), RvVAT039_35150.
* Cellulose => Cellodextrin. Cellulose + H2O <=> Cellulose + Cellodextrin (R11307, EC 3.2.1.4). Catalysed by endoglucanase: egl (RvVAT039_12290).
* Cellodextrin => Cellobiose + D-Glucose. Cellodextrin + (n-2) H2O <=> (n-2) D-Glucose + Cellobiose (R02887, EC 3.2.1.21). Catalysed by beta-glucosidase: RvVAT039_17520, RvVAT039_43580; beta-glucosidase: bgl, RvVAT039_35150.
* Cellodextrin <=> Cellobiose (R11308, EC 3.2.1.4). Catalysed by endoglucanase: egl.
* Starch => D-Glucose. Starch + H2O <=> D-Glucose + Starch (R01790, EC 3.2.1.3). Catalysed by glucoamylase: cga (RvVAT039_pl01560).
* Starch <=> Dextrin + Maltose (R02112, EC 3.2.1.1). Catalysed by maltose alpha-D-glucosyltransferase / alpha-amylase: RvVAT039_39200, RvVAT039_pl09230.
* Maltose => D-Glucose. Maltose + H2O <=> 2 D-Glucose (R00028, EC 3.2.1.20). Catalysed by alpha-glucosidase: aglA2 (RvVAT039_06640), aglA (RvVAT039_22140).
* Maltose <=> alpha,alpha-Trehalose (R01557, EC 5.4.99.16). Catalysed by maltose alpha-D-glucosyltransferase / alpha-amylase: RvVAT039_39200, RvVAT039_pl09230.
* Maltose => D-Glucose + Amylose. Amylose + n D-Glucose <=> n Maltose (R05196, EC 2.4.1.25). Catalysed by 4-alpha-glucanotransferase: RvVAT039_39220.
* Dextrin => D-Glucose. Dextrin + H2O <=> D-Glucose + Dextrin (R01791, EC 3.2.1.3). Catalysed by glucoamylase: cga.
* Maltodextrin => Maltose. Maltodextrin + H2O <=> Maltose (R11262, EC 3.2.1.1). Catalysed by maltose alpha-D-glucosyltransferase / alpha-amylase: RvVAT039_39200, RvVAT039_pl09230.
* Sucrose => D-Glucose + D-Fructose. Sucrose + H2O <=> D-Fructose + D-Glucose (R00801, EC 3.2.1.20). Catalysed by alpha-glucosidase: aglA2, aglA.
* D-Fructose => D-Fructose 6-phosphate. ATP + D-Fructose <=> ADP + D-Fructose 6-phosphate (R00760, EC 2.7.1.4). Catalysed by fructokinase: scrK (RvVAT039_20840).
* UDP-glucose => Cellulose. UDP-glucose + Cellulose <=> UDP + Cellulose (R02889, EC 2.4.1.12). Catalysed by cellulose synthase (UDP-forming): celA (RvVAT039_38950).
* beta-D-Glucoside => D-Glucose. beta-D-Glucoside + H2O <=> D-Glucose + ROH (R03527, EC 3.2.1.21). Catalysed by beta-glucosidase: RvVAT039_17520, RvVAT039_43580; beta-glucosidase: bgl, RvVAT039_35150.

[Modules complete in this genome]
* Trehalose biosynthesis, D-glucose-1P => trehalose (M00565)
* Glycogen degradation, glycogen => glucose-6P (M00855)
* Glycogen biosynthesis, glucose-1P => glycogen/starch (M00854)
